2-deoxy-D-ribose 1-phosphate degradation in Monopterus albus

Class: Carbohydrate degradation. Proteins placed by automatic annotation (unreviewed entries).

Sub-pathway: D-glyceraldehyde 3-phosphate and acetaldehyde from 2-deoxy-alpha-D-ribose 1-phosphate
Step 2 of 2: deoxyribose-phosphate aldolase (EC 4.1.2.4). Genes: ENSMALG00000021135.1 (A0A3Q3K9H2)
  2-deoxy-D-ribose 5-phosphate = D-glyceraldehyde 3-phosphate + acetaldehyde [RHEA:12821]
